Organism: Zoysia pacifica
Source: PlantRegMap (part 6 of 19)

Genes with the motif in their promoter, continued:
Zpz_sc00556.1.g00280.1.am.mk, Zpz_sc00226.1.g00020.1.am.mk, Zpz_sc01251.1.g00010.1.am.mkhc, Zpz_sc02577.1.g00040.1.sm.mkhc, Zpz_sc00972.1.g00010.1.sm.mk, Zpz_sc00188.1.g00480.1.am.mk, Zpz_sc01200.1.g00070.1.sm.mk, Zpz_sc01971.1.g00090.1.sm.mk, Zpz_sc02988.1.g00070.1.am.mk, Zpz_sc01397.1.g00110.1.am.mkhc, Zpz_sc00621.1.g00030.1.sm.mk, Zpz_sc00070.1.g00190.1.am.mk, Zpz_sc02136.1.g00010.1.sm.mk, Zpz_sc00717.1.g00140.1.am.mkhc, Zpz_sc00476.1.g00030.1.am.mk, Zpz_sc01518.1.g00110.1.am.mk, Zpz_sc01482.1.g00110.1.am.mk, Zpz_sc00666.1.g00200.1.am.mk, Zpz_sc00490.1.g00030.1.am.mk, Zpz_sc00056.1.g00190.1.sm.mk, Zpz_sc00183.1.g00230.1.am.mk, Zpz_sc00621.1.g00300.1.sm.mkhc, Zpz_sc00431.1.g00160.1.am.mk, Zpz_sc03014.1.g00040.1.am.mk, Zpz_sc00001.1.g02680.1.am.mk,
Zpz_sc02535.1.g00070.1.sm.mkhc, Zpz_sc03332.1.g00030.1.sm.mkhc, Zpz_sc00295.1.g00220.1.am.mk, Zpz_sc01965.1.g00030.1.sm.mkhc, Zpz_sc03515.1.g00010.1.am.mk, Zpz_sc00783.1.g00220.1.sm.mk, Zpz_sc04659.1.g00030.1.am.mk, Zpz_sc02231.1.g00040.1.sm.mk, Zpz_sc00804.1.g00230.1.sm.mkhc, Zpz_sc01733.1.g00150.1.am.mk, Zpz_sc04017.1.g00050.1.sm.mk, Zpz_sc00324.1.g00220.1.sm.mk, Zpz_sc03756.1.g00010.1.am.mk, Zpz_sc01390.1.g00020.1.sm.mkhc, Zpz_sc01008.1.g00220.1.am.mk, Zpz_sc02102.1.g00030.1.am.mk, Zpz_sc03291.1.g00050.1.am.mk, Zpz_sc01296.1.g00130.1.sm.mkhc, Zpz_sc02852.1.g00030.1.am.mk, Zpz_sc00717.1.g00220.1.sm.mk, Zpz_sc01494.1.g00160.1.am.mk, Zpz_sc00802.1.g00180.1.sm.mk, Zpz_sc02834.1.g00040.1.am.mk, Zpz_sc00369.1.g00060.1.sm.mkhc, Zpz_sc00412.1.g00270.1.sm.mkhc,
Zpz_sc00797.1.g00290.1.sm.mkhc, Zpz_sc03747.1.g00020.1.am.mk, Zpz_sc01196.1.g00050.1.sm.mk, Zpz_sc02075.1.g00010.1.am.mk, Zpz_sc00629.1.g00140.1.sm.mkhc, Zpz_sc00065.1.g00180.1.sm.mkhc, Zpz_sc00134.1.g00010.1.sm.mk, Zpz_sc02470.1.g00030.1.sm.mkhc, Zpz_sc03302.1.g00020.1.am.mk, Zpz_sc00521.1.g00020.1.am.mk, Zpz_sc00003.1.g00590.1.sm.mk, Zpz_sc00001.1.g00700.1.am.mk, Zpz_sc00058.1.g00020.1.am.mk, Zpz_sc01198.1.g00010.1.am.mk, Zpz_sc03509.1.g00040.1.am.mk, Zpz_sc03423.1.g00020.1.am.mk, Zpz_sc02509.1.g00030.1.sm.mkhc, Zpz_sc00573.1.g00020.1.sm.mk, Zpz_sc02724.1.g00060.1.sm.mkhc, Zpz_sc04882.1.g00020.1.am.mk, Zpz_sc00300.1.g00160.1.sm.mk, Zpz_sc00699.1.g00130.1.am.mk, Zpz_sc01101.1.g00030.1.sm.mk, Zpz_sc00007.1.g00260.1.am.mk, Zpz_sc00565.1.g00320.1.am.mk,
Zpz_sc01670.1.g00040.1.sm.mkhc, Zpz_sc01048.1.g00060.1.am.mk, Zpz_sc03321.1.g00050.1.sm.mk, Zpz_sc01816.1.g00050.1.am.mk, Zpz_sc02706.1.g00050.1.am.mk, Zpz_sc07814.1.g00010.1.am.mk, Zpz_sc01131.1.g00110.1.am.mk, Zpz_sc02343.1.g00060.1.sm.mk, Zpz_sc04083.1.g00010.1.sm.mkhc, Zpz_sc02130.1.g00090.1.am.mkhc, Zpz_sc00932.1.g00020.1.am.mk, Zpz_sc00274.1.g00260.1.am.mkhc, Zpz_sc00445.1.g00200.1.sm.mkhc, Zpz_sc00699.1.g00380.1.am.mk, Zpz_sc04080.1.g00030.1.sm.mk, Zpz_sc01493.1.g00020.1.am.mk, Zpz_sc01563.1.g00060.1.sm.mk, Zpz_sc00553.1.g00080.1.sm.mk, Zpz_sc00557.1.g00130.1.sm.mk, Zpz_sc06234.1.g00020.1.am.mk, Zpz_sc02573.1.g00070.1.sm.mk, Zpz_sc04069.1.g00040.1.sm.mkhc, Zpz_sc00245.1.g00130.1.sm.mk, Zpz_sc00440.1.g00090.1.am.mk, Zpz_sc02111.1.g00010.1.am.mk,
Zpz_sc02610.1.g00040.1.am.mk, Zpz_sc00397.1.g00210.1.sm.mkhc, Zpz_sc03998.1.g00040.1.am.mk, Zpz_sc00391.1.g00090.1.am.mk, Zpz_sc04802.1.g00020.1.am.mk, Zpz_sc01373.1.g00100.1.am.mk, Zpz_sc00966.1.g00270.1.am.mk, Zpz_sc02482.1.g00010.1.am.mk, Zpz_sc00097.1.g00210.1.sm.mkhc, Zpz_sc00423.1.g00290.1.am.mk, Zpz_sc00175.1.g00520.1.am.mk, Zpz_sc00022.1.g00490.1.am.mk, Zpz_sc03278.1.g00050.1.am.mk, Zpz_sc00194.1.g00300.1.am.mk, Zpz_sc07062.1.g00010.1.am.mk, Zpz_sc02089.1.g00100.1.sm.mk, Zpz_sc01012.1.g00030.1.sm.mkhc, Zpz_sc05229.1.g00010.1.am.mk, Zpz_sc06612.1.g00010.1.am.mk, Zpz_sc00606.1.g00150.1.am.mkhc, Zpz_sc00930.1.g00120.1.sm.mkhc, Zpz_sc00198.1.g00150.1.sm.mk, Zpz_sc01329.1.g00110.1.sm.mkhc, Zpz_sc01821.1.g00140.1.sm.mkhc, Zpz_sc01158.1.g00210.1.am.mk,
Zpz_sc00727.1.g00020.1.am.mk, Zpz_sc04948.1.g00030.1.am.mk, Zpz_sc00015.1.g00170.1.am.mk, Zpz_sc00034.1.g00620.1.sm.mk, Zpz_sc01952.1.g00060.1.am.mk, Zpz_sc01610.1.g00210.1.am.mk, Zpz_sc00377.1.g00170.1.sm.mkhc, Zpz_sc02456.1.g00100.1.am.mk, Zpz_sc02415.1.g00010.1.sm.mkhc, Zpz_sc03913.1.g00030.1.am.mk, Zpz_sc00878.1.g00210.1.am.mk, Zpz_sc02972.1.g00040.1.am.mk, Zpz_sc00648.1.g00120.1.am.mk, Zpz_sc01598.1.g00040.1.am.mk, Zpz_sc04271.1.g00010.1.am.mkhc, Zpz_sc03358.1.g00040.1.am.mk, Zpz_sc01894.1.g00100.1.sm.mkhc, Zpz_sc00192.1.g00070.1.am.mk, Zpz_sc02951.1.g00090.1.sm.mk, Zpz_sc00010.1.g00130.1.am.mk, Zpz_sc06146.1.g00010.1.sm.mk, Zpz_sc00629.1.g00160.1.am.mkhc, Zpz_sc01282.1.g00180.1.sm.mk, Zpz_sc02957.1.g00080.1.am.mk, Zpz_sc02414.1.g00180.1.sm.mkhc,
Zpz_sc00040.1.g00420.1.sm.mkhc, Zpz_sc00020.1.g00980.1.am.mk, Zpz_sc00468.1.g00040.1.am.mk, Zpz_sc01369.1.g00140.1.sm.mkhc, Zpz_sc00692.1.g00060.1.am.mkhc, Zpz_sc00001.1.g02070.1.sm.mkhc, Zpz_sc01803.1.g00090.1.am.mk, Zpz_sc00995.1.g00110.1.sm.mk, Zpz_sc02608.1.g00060.1.sm.mkhc, Zpz_sc00046.1.g00620.1.sm.mk, Zpz_sc01858.1.g00080.1.am.mk, Zpz_sc02282.1.g00020.1.am.mk, Zpz_sc00037.1.g00390.1.am.mk, Zpz_sc02783.1.g00010.1.sm.mkhc, Zpz_sc00064.1.g00150.1.sm.mk, Zpz_sc00160.1.g00170.1.am.mkhc, Zpz_sc00181.1.g00390.1.sm.mkhc, Zpz_sc00052.1.g00170.1.am.mk, Zpz_sc00780.1.g00040.1.am.mk, Zpz_sc00582.1.g00080.1.sm.mk, Zpz_sc01297.1.g00030.1.am.mkhc, Zpz_sc03339.1.g00050.1.am.mk, Zpz_sc01006.1.g00090.1.sm.mkhc, Zpz_sc02488.1.g00010.1.am.mk, Zpz_sc01879.1.g00050.1.am.mk,
Zpz_sc01857.1.g00060.1.sm.mkhc, Zpz_sc00915.1.g00030.1.am.mk, Zpz_sc01942.1.g00040.1.am.mk, Zpz_sc00003.1.g01780.1.sm.mkhc, Zpz_sc00090.1.g00450.1.sm.mk, Zpz_sc00397.1.g00140.1.sm.mkhc, Zpz_sc00078.1.g00090.1.es.mkhc, Zpz_sc01031.1.g00070.1.sm.mk, Zpz_sc02688.1.g00070.1.sm.mkhc, Zpz_sc01401.1.g00190.1.am.mkhc, Zpz_sc00912.1.g00160.1.sm.mk, Zpz_sc02650.1.g00010.1.am.mk, Zpz_sc00216.1.g00100.1.sm.mkhc, Zpz_sc03072.1.g00010.1.am.mk, Zpz_sc00577.1.g00080.1.sm.mk, Zpz_sc00780.1.g00080.1.sm.mkhc, Zpz_sc00965.1.g00070.1.es.mkhc, Zpz_sc02567.1.g00010.1.am.mk, Zpz_sc02195.1.g00070.1.sm.mk, Zpz_sc01861.1.g00100.1.sm.mk, Zpz_sc00890.1.g00030.1.sm.mkhc, Zpz_sc02083.1.g00020.1.sm.mkhc, Zpz_sc02665.1.g00070.1.am.mk, Zpz_sc00329.1.g00010.1.am.mk, Zpz_sc02328.1.g00050.1.sm.mk,
Zpz_sc00223.1.g00420.1.sm.mk, Zpz_sc06027.1.g00020.1.am.mk, Zpz_sc02133.1.g00150.1.am.mk, Zpz_sc00238.1.g00240.1.am.mk, Zpz_sc00292.1.g00340.1.sm.mkhc, Zpz_sc00697.1.g00040.1.sm.mk, Zpz_sc00352.1.g00050.1.am.mk, Zpz_sc02278.1.g00070.1.am.mk, Zpz_sc00578.1.g00010.1.am.mk, Zpz_sc00180.1.g00270.1.sm.mkhc, Zpz_sc03580.1.g00040.1.sm.mk, Zpz_sc00009.1.g00010.1.am.mk, Zpz_sc03910.1.g00030.1.am.mkhc, Zpz_sc03060.1.g00080.1.am.mk, Zpz_sc01545.1.g00090.1.am.mkhc, Zpz_sc00017.1.g00400.1.sm.mk, Zpz_sc02365.1.g00010.1.sm.mk, Zpz_sc01743.1.g00070.1.am.mk, Zpz_sc04850.1.g00020.1.am.mk, Zpz_sc05316.1.g00010.1.am.mk, Zpz_sc01707.1.g00150.1.am.mkhc, Zpz_sc00142.1.g00010.1.am.mk, Zpz_sc00623.1.g00130.1.am.mk, Zpz_sc03742.1.g00030.1.am.mkhc, Zpz_sc02038.1.g00040.1.am.mk,
Zpz_sc01199.1.g00060.1.sm.mkhc, Zpz_sc03385.1.g00050.1.am.mk, Zpz_sc00462.1.g00180.1.am.mk, Zpz_sc00246.1.g00230.1.am.mk, Zpz_sc02391.1.g00080.1.am.mk, Zpz_sc00188.1.g00140.1.am.mk, Zpz_sc00181.1.g00090.1.am.mk, Zpz_sc03721.1.g00030.1.am.mk, Zpz_sc00006.1.g00640.1.am.mk, Zpz_sc00016.1.g00910.1.am.mk, Zpz_sc04439.1.g00010.1.sm.mkhc, Zpz_sc00461.1.g00210.1.am.mkhc, Zpz_sc03434.1.g00020.1.am.mk, Zpz_sc00130.1.g00340.1.sm.mk, Zpz_sc01421.1.g00030.1.am.mk, Zpz_sc00882.1.g00030.1.am.mk, Zpz_sc03874.1.g00010.1.am.mk, Zpz_sc00593.1.g00080.1.am.mk, Zpz_sc01185.1.g00110.1.am.mk, Zpz_sc00758.1.g00090.1.am.mk, Zpz_sc02760.1.g00010.1.am.mk, Zpz_sc04431.1.g00020.1.am.mk, Zpz_sc03353.1.g00010.1.am.mk, Zpz_sc01713.1.g00100.1.am.mk, Zpz_sc01687.1.g00140.1.sm.mkhc,
Zpz_sc00005.1.g00450.1.am.mk, Zpz_sc00039.1.g00710.1.am.mk, Zpz_sc00394.1.g00030.1.sm.mk, Zpz_sc00898.1.g00040.1.am.mk, Zpz_sc00219.1.g00280.1.am.mk, Zpz_sc00013.1.g00250.1.am.mk, Zpz_sc00629.1.g00060.1.am.mk, Zpz_sc00472.1.g00200.1.sm.mkhc, Zpz_sc00358.1.g00420.1.es.mkhc, Zpz_sc04301.1.g00050.1.am.mkhc, Zpz_sc00215.1.g00090.1.am.mk, Zpz_sc00871.1.g00060.1.am.mk, Zpz_sc02053.1.g00050.1.sm.mk, Zpz_sc02515.1.g00010.1.am.mk, Zpz_sc02879.1.g00010.1.am.mk, Zpz_sc00335.1.g00150.1.sm.mk, Zpz_sc00197.1.g00450.1.am.mk, Zpz_sc02067.1.g00060.1.sm.mkhc, Zpz_sc00580.1.g00220.1.sm.mkhc, Zpz_sc04515.1.g00030.1.sm.mkhc, Zpz_sc00683.1.g00130.1.am.mk, Zpz_sc00644.1.g00260.1.am.mkhc, Zpz_sc01895.1.g00090.1.am.mk, Zpz_sc01250.1.g00010.1.am.mk, Zpz_sc00189.1.g00040.1.sm.mkhc,
Zpz_sc00113.1.g00290.1.am.mk, Zpz_sc00021.1.g00640.1.sm.mk, Zpz_sc00675.1.g00070.1.sm.mk, Zpz_sc00790.1.g00100.1.am.mk, Zpz_sc04586.1.g00020.1.sm.mkhc, Zpz_sc04320.1.g00020.1.sm.mk, Zpz_sc00066.1.g00140.1.am.mkhc, Zpz_sc01406.1.g00020.1.am.mk, Zpz_sc00021.1.g00590.1.am.mk, Zpz_sc01153.1.g00100.1.sm.mk, Zpz_sc00930.1.g00110.1.sm.mk, Zpz_sc02741.1.g00050.1.am.mk, Zpz_sc00496.1.g00100.1.am.mk, Zpz_sc02117.1.g00030.1.am.mk, Zpz_sc00039.1.g00640.1.am.mk, Zpz_sc02955.1.g00080.1.am.mk, Zpz_sc05169.1.g00030.1.sm.mkhc, Zpz_sc02416.1.g00020.1.sm.mkhc, Zpz_sc00237.1.g00680.1.am.mk, Zpz_sc01732.1.g00110.1.sm.mkhc, Zpz_sc00659.1.g00240.1.sm.mkhc, Zpz_sc03932.1.g00020.1.am.mk, Zpz_sc02442.1.g00100.1.am.mk, Zpz_sc01384.1.g00070.1.sm.mk, Zpz_sc00738.1.g00040.1.sm.mkhc,
Zpz_sc01775.1.g00080.1.am.mkhc, Zpz_sc00372.1.g00160.1.sm.mk, Zpz_sc07072.1.g00020.1.sm.mkhc, Zpz_sc01948.1.g00110.1.am.mk, Zpz_sc04140.1.g00030.1.sm.mkhc, Zpz_sc00480.1.g00270.1.sm.mkhc, Zpz_sc00916.1.g00040.1.sm.mk, Zpz_sc03500.1.g00040.1.am.mk, Zpz_sc03282.1.g00050.1.am.mk, Zpz_sc00857.1.g00280.1.sm.mkhc, Zpz_sc02785.1.g00010.1.am.mk, Zpz_sc02335.1.g00060.1.am.mk, Zpz_sc03872.1.g00050.1.am.mk, Zpz_sc00271.1.g00140.1.sm.mk, Zpz_sc00990.1.g00020.1.am.mk, Zpz_sc02817.1.g00020.1.am.mkhc, Zpz_sc00018.1.g00780.1.am.mk, Zpz_sc00359.1.g00230.1.am.mk, Zpz_sc05147.1.g00010.1.sm.mk, Zpz_sc01377.1.g00080.1.am.mk, Zpz_sc00732.1.g00170.1.am.mk, Zpz_sc00028.1.g00240.1.am.mk, Zpz_sc00729.1.g00010.1.sm.mk, Zpz_sc00362.1.g00160.1.sm.mk, Zpz_sc01218.1.g00100.1.am.mk,
Zpz_sc02845.1.g00080.1.am.mk, Zpz_sc00699.1.g00080.1.am.mk, Zpz_sc02325.1.g00120.1.am.mk, Zpz_sc00657.1.g00090.1.am.mk, Zpz_sc00725.1.g00020.1.am.mk, Zpz_sc00004.1.g00720.1.sm.mkhc, Zpz_sc00171.1.g00330.1.am.mkhc, Zpz_sc01730.1.g00040.1.am.mk, Zpz_sc02512.1.g00020.1.sm.mk, Zpz_sc02555.1.g00080.1.am.mk, Zpz_sc00197.1.g00390.1.am.mkhc, Zpz_sc00703.1.g00140.1.sm.mkhc, Zpz_sc00284.1.g00150.1.am.mk, Zpz_sc02256.1.g00130.1.sm.mk, Zpz_sc00872.1.g00020.1.am.mk, Zpz_sc00374.1.g00060.1.sm.mkhc, Zpz_sc00679.1.g00080.1.am.mk, Zpz_sc00026.1.g00670.1.am.mk, Zpz_sc02509.1.g00010.1.am.mk, Zpz_sc01701.1.g00150.1.sm.mk, Zpz_sc00309.1.g00070.1.sm.mk, Zpz_sc00012.1.g00090.1.sm.mk, Zpz_sc00703.1.g00250.1.am.mk, Zpz_sc00355.1.g00110.1.am.mk, Zpz_sc03123.1.g00030.1.am.mk,
Zpz_sc06734.1.g00010.1.am.mk, Zpz_sc00709.1.g00140.1.am.mkhc, Zpz_sc06395.1.g00020.1.am.mk, Zpz_sc00598.1.g00050.1.sm.mk, Zpz_sc00043.1.g00250.1.am.mk, Zpz_sc00146.1.g00570.1.am.mk, Zpz_sc03464.1.g00010.1.am.mk, Zpz_sc03992.1.g00040.1.am.mkhc, Zpz_sc01796.1.g00020.1.sm.mkhc, Zpz_sc01349.1.g00020.1.sm.mkhc, Zpz_sc00067.1.g00180.1.sm.mk, Zpz_sc03548.1.g00040.1.sm.mk, Zpz_sc02398.1.g00050.1.am.mk, Zpz_sc01333.1.g00080.1.sm.mk, Zpz_sc00887.1.g00060.1.am.mkhc, Zpz_sc00046.1.g00610.1.sm.mkhc, Zpz_sc00206.1.g00380.1.am.mk, Zpz_sc00889.1.g00030.1.sm.mk, Zpz_sc01718.1.g00090.1.am.mk, Zpz_sc02372.1.g00050.1.am.mk, Zpz_sc00319.1.g00120.1.am.mk, Zpz_sc00374.1.g00280.1.sm.mkhc, Zpz_sc00802.1.g00140.1.sm.mkhc, Zpz_sc04162.1.g00020.1.sm.mk, Zpz_sc01112.1.g00060.1.sm.mk,
Zpz_sc00079.1.g00490.1.sm.mkhc, Zpz_sc01700.1.g00010.1.am.mk, Zpz_sc03047.1.g00010.1.sm.mk, Zpz_sc01377.1.g00100.1.sm.mk, Zpz_sc00991.1.g00150.1.am.mk, Zpz_sc01744.1.g00110.1.am.mkhc, Zpz_sc00130.1.g00110.1.sm.mkhc, Zpz_sc08173.1.g00010.1.am.mk, Zpz_sc00759.1.g00110.1.sm.mk, Zpz_sc00002.1.g01620.1.am.mkhc, Zpz_sc00210.1.g00270.1.am.mk, Zpz_sc00015.1.g00180.1.am.mk, Zpz_sc01478.1.g00010.1.sm.mkhc, Zpz_sc00484.1.g00230.1.am.mk, Zpz_sc05163.1.g00010.1.sm.mkhc, Zpz_sc01208.1.g00040.1.am.mk, Zpz_sc01522.1.g00050.1.sm.mkhc, Zpz_sc00146.1.g00360.1.sm.mk, Zpz_sc00848.1.g00100.1.am.mk, Zpz_sc00477.1.g00140.1.am.mk, Zpz_sc02265.1.g00010.1.am.mk, Zpz_sc03839.1.g00010.1.am.mk, Zpz_sc00026.1.g00320.1.sm.mkhc, Zpz_sc03621.1.g00030.1.sm.mk, Zpz_sc00039.1.g00220.1.sm.mk,
Zpz_sc02601.1.g00010.1.am.mk, Zpz_sc00465.1.g00140.1.sm.mkhc, Zpz_sc02250.1.g00120.1.am.mk, Zpz_sc00257.1.g00200.1.am.mk, Zpz_sc00056.1.g00090.1.sm.mk, Zpz_sc01445.1.g00010.1.sm.mk, Zpz_sc00222.1.g00120.1.sm.mkhc, Zpz_sc02093.1.g00080.1.sm.mkhc, Zpz_sc00746.1.g00040.1.sm.mkhc, Zpz_sc03283.1.g00020.1.sm.mkhc, Zpz_sc01870.1.g00020.1.am.mk, Zpz_sc01427.1.g00070.1.sm.mkhc, Zpz_sc00022.1.g00820.1.sm.mkhc, Zpz_sc03047.1.g00030.1.sm.mk, Zpz_sc02273.1.g00050.1.am.mkhc, Zpz_sc00509.1.g00340.1.am.mk, Zpz_sc04297.1.g00020.1.am.mk, Zpz_sc00008.1.g01240.1.am.mk, Zpz_sc00041.1.g00180.1.sm.mkhc, Zpz_sc03315.1.g00040.1.am.mk, Zpz_sc01563.1.g00090.1.am.mk, Zpz_sc08157.1.g00010.1.am.mk, Zpz_sc02393.1.g00100.1.am.mkhc, Zpz_sc01087.1.g00270.1.am.mkhc, Zpz_sc00001.1.g00930.1.sm.mkhc,
Zpz_sc02443.1.g00050.1.sm.mkhc, Zpz_sc01291.1.g00150.1.am.mk, Zpz_sc00167.1.g00100.1.am.mk, Zpz_sc00405.1.g00230.1.am.mk, Zpz_sc01221.1.g00170.1.am.mk, Zpz_sc00966.1.g00250.1.sm.mk, Zpz_sc00036.1.g00420.1.sm.mkhc, Zpz_sc01085.1.g00090.1.sm.mkhc, Zpz_sc00691.1.g00130.1.sm.mk, Zpz_sc01849.1.g00090.1.sm.mkhc, Zpz_sc00988.1.g00090.1.sm.mkhc, Zpz_sc01443.1.g00130.1.sm.mk, Zpz_sc00236.1.g00320.1.sm.mkhc, Zpz_sc00154.1.g00220.1.sm.mkhc, Zpz_sc05195.1.g00040.1.am.mk, Zpz_sc00642.1.g00080.1.sm.mk, Zpz_sc05221.1.g00010.1.am.mk, Zpz_sc00462.1.g00070.1.am.mkhc, Zpz_sc03086.1.g00010.1.am.mk, Zpz_sc00513.1.g00050.1.am.mk, Zpz_sc04399.1.g00030.1.am.mk, Zpz_sc00576.1.g00180.1.sm.mkhc, Zpz_sc03500.1.g00010.1.sm.mk, Zpz_sc00044.1.g00020.1.am.mk, Zpz_sc01632.1.g00070.1.am.mk,
Zpz_sc02588.1.g00020.1.sm.mkhc, Zpz_sc01952.1.g00090.1.am.mk, Zpz_sc00608.1.g00050.1.sm.mk, Zpz_sc07066.1.g00010.1.am.mk, Zpz_sc00486.1.g00260.1.sm.mk, Zpz_sc03097.1.g00060.1.am.mk, Zpz_sc00346.1.g00310.1.am.mkhc, Zpz_sc01377.1.g00060.1.am.mk, Zpz_sc05348.1.g00020.1.am.mk, Zpz_sc01134.1.g00020.1.am.mkhc, Zpz_sc01652.1.g00010.1.sm.mk, Zpz_sc00923.1.g00150.1.am.mkhc, Zpz_sc02880.1.g00010.1.am.mk, Zpz_sc02110.1.g00040.1.am.mk, Zpz_sc00001.1.g00640.1.am.mk, Zpz_sc00728.1.g00080.1.am.mk, Zpz_sc02934.1.g00090.1.am.mkhc, Zpz_sc01005.1.g00030.1.am.mk, Zpz_sc02075.1.g00060.1.sm.mkhc, Zpz_sc01891.1.g00010.1.sm.mkhc, Zpz_sc01824.1.g00030.1.am.mk, Zpz_sc01066.1.g00100.1.am.mk, Zpz_sc00008.1.g00730.1.am.mk, Zpz_sc02066.1.g00040.1.am.mk, Zpz_sc01464.1.g00080.1.am.mk,
Zpz_sc00239.1.g00410.1.am.mk, Zpz_sc08966.1.g00010.1.am.mk, Zpz_sc00091.1.g00520.1.am.mk, Zpz_sc00071.1.g00220.1.sm.mkhc, Zpz_sc00400.1.g00130.1.sm.mkhc, Zpz_sc03681.1.g00010.1.am.mk, Zpz_sc00126.1.g00170.1.am.mk, Zpz_sc00146.1.g00490.1.am.mkhc, Zpz_sc02128.1.g00070.1.am.mk, Zpz_sc03380.1.g00040.1.am.mk, Zpz_sc01205.1.g00030.1.am.mk, Zpz_sc02230.1.g00070.1.am.mk, Zpz_sc01582.1.g00060.1.am.mk, Zpz_sc00927.1.g00280.1.am.mk, Zpz_sc00405.1.g00240.1.am.mk, Zpz_sc05543.1.g00020.1.am.mk, Zpz_sc00816.1.g00080.1.sm.mkhc, Zpz_sc00446.1.g00190.1.am.mk, Zpz_sc00388.1.g00030.1.sm.mk, Zpz_sc00607.1.g00280.1.am.mk, Zpz_sc00880.1.g00050.1.sm.mkhc, Zpz_sc01003.1.g00070.1.sm.mk, Zpz_sc00648.1.g00180.1.sm.mk, Zpz_sc02358.1.g00020.1.am.mk, Zpz_sc00439.1.g00070.1.sm.mk,
Zpz_sc05706.1.g00010.1.am.mkhc, Zpz_sc00803.1.g00160.1.am.mkhc, Zpz_sc01045.1.g00270.1.sm.mk, Zpz_sc00008.1.g00350.1.sm.mkhc, Zpz_sc00458.1.g00100.1.sm.mkhc, Zpz_sc03012.1.g00020.1.sm.mk, Zpz_sc00006.1.g00340.1.am.mkhc, Zpz_sc00751.1.g00010.1.sm.mk, Zpz_sc02344.1.g00070.1.am.mkhc, Zpz_sc00142.1.g00040.1.am.mk, Zpz_sc00453.1.g00090.1.sm.mk, Zpz_sc01186.1.g00140.1.sm.mk, Zpz_sc01560.1.g00130.1.am.mk, Zpz_sc01691.1.g00020.1.sm.mkhc, Zpz_sc04629.1.g00040.1.am.mk, Zpz_sc00593.1.g00100.1.am.mk, Zpz_sc03818.1.g00050.1.sm.mk, Zpz_sc01747.1.g00030.1.am.mk, Zpz_sc01677.1.g00130.1.am.mkhc, Zpz_sc00115.1.g00030.1.sm.mkhc, Zpz_sc00352.1.g00190.1.sm.mk, Zpz_sc00018.1.g00130.1.am.mkhc, Zpz_sc03860.1.g00030.1.am.mk, Zpz_sc02291.1.g00020.1.sm.mkhc, Zpz_sc01160.1.g00060.1.am.mk,
Zpz_sc00999.1.g00140.1.am.mk, Zpz_sc00471.1.g00190.1.am.mk, Zpz_sc02265.1.g00060.1.am.mkhc, Zpz_sc00235.1.g00440.1.sm.mkhc, Zpz_sc05776.1.g00010.1.am.mk, Zpz_sc00561.1.g00180.1.sm.mkhc, Zpz_sc04759.1.g00010.1.am.mk, Zpz_sc01504.1.g00050.1.am.mk, Zpz_sc01824.1.g00180.1.am.mk, Zpz_sc00387.1.g00120.1.sm.mk, Zpz_sc00236.1.g00460.1.am.mk, Zpz_sc00063.1.g00240.1.sm.mk, Zpz_sc00107.1.g00540.1.am.mk, Zpz_sc00002.1.g00700.1.am.mk, Zpz_sc01215.1.g00090.1.am.mk, Zpz_sc01278.1.g00070.1.am.mk, Zpz_sc02805.1.g00010.1.am.mk, Zpz_sc02993.1.g00010.1.am.mk, Zpz_sc01663.1.g00160.1.sm.mk, Zpz_sc02112.1.g00150.1.sm.mkhc, Zpz_sc01877.1.g00080.1.am.mk, Zpz_sc01192.1.g00220.1.sm.mkhc, Zpz_sc00174.1.g00480.1.sm.mkhc, Zpz_sc02537.1.g00090.1.am.mk, Zpz_sc01604.1.g00050.1.am.mk,
Zpz_sc00929.1.g00020.1.sm.mkhc, Zpz_sc03029.1.g00040.1.am.mk, Zpz_sc00820.1.g00210.1.am.mk, Zpz_sc00237.1.g00650.1.sm.mkhc, Zpz_sc02648.1.g00040.1.sm.mkhc, Zpz_sc00172.1.g00030.1.sm.mkhc, Zpz_sc00811.1.g00230.1.sm.mkhc, Zpz_sc00933.1.g00090.1.am.mk, Zpz_sc01214.1.g00030.1.am.mk, Zpz_sc01237.1.g00100.1.am.mk, Zpz_sc00084.1.g00180.1.am.mkhc, Zpz_sc00485.1.g00130.1.am.mk, Zpz_sc04528.1.g00020.1.sm.mk, Zpz_sc01948.1.g00040.1.sm.mk, Zpz_sc00932.1.g00030.1.am.mk, Zpz_sc00286.1.g00360.1.sm.mkhc, Zpz_sc00796.1.g00150.1.am.mkhc, Zpz_sc04140.1.g00010.1.sm.mkhc, Zpz_sc00221.1.g00130.1.sm.mkhc, Zpz_sc02281.1.g00120.1.am.mk, Zpz_sc03212.1.g00010.1.am.mk, Zpz_sc01660.1.g00050.1.am.mk, Zpz_sc01114.1.g00030.1.am.mk, Zpz_sc03758.1.g00040.1.am.mk, Zpz_sc01264.1.g00030.1.am.mk,
Zpz_sc00372.1.g00130.1.sm.mkhc, Zpz_sc00131.1.g00170.1.sm.mk, Zpz_sc00640.1.g00060.1.am.mk, Zpz_sc00043.1.g00590.1.am.mk, Zpz_sc01540.1.g00090.1.sm.mkhc, Zpz_sc00291.1.g00030.1.am.mk, Zpz_sc02789.1.g00050.1.sm.mk, Zpz_sc00045.1.g00130.1.am.mk, Zpz_sc00278.1.g00070.1.es.mkhc, Zpz_sc04412.1.g00020.1.am.mkhc, Zpz_sc00009.1.g00400.1.am.mk, Zpz_sc02774.1.g00010.1.am.mk, Zpz_sc00823.1.g00210.1.sm.mkhc, Zpz_sc00194.1.g00140.1.am.mk, Zpz_sc02373.1.g00040.1.sm.mk, Zpz_sc00821.1.g00130.1.am.mk, Zpz_sc09146.1.g00010.1.am.mk, Zpz_sc00016.1.g00890.1.sm.mk, Zpz_sc01166.1.g00120.1.am.mk, Zpz_sc02763.1.g00080.1.sm.mkhc, Zpz_sc04822.1.g00030.1.am.mk, Zpz_sc00166.1.g00400.1.am.mk, Zpz_sc00404.1.g00090.1.am.mkhc, Zpz_sc02743.1.g00040.1.sm.mkhc, Zpz_sc00259.1.g00460.1.am.mk,
Zpz_sc00141.1.g00130.1.sm.mk, Zpz_sc00525.1.g00110.1.am.mk, Zpz_sc00669.1.g00040.1.am.mk, Zpz_sc00629.1.g00120.1.am.mkhc, Zpz_sc00175.1.g00390.1.sm.mk, Zpz_sc01457.1.g00030.1.sm.mkhc, Zpz_sc04695.1.g00010.1.am.mk, Zpz_sc01033.1.g00010.1.am.mk, Zpz_sc00217.1.g00150.1.sm.mk, Zpz_sc00035.1.g00640.1.es.mkhc, Zpz_sc00631.1.g00240.1.sm.mk, Zpz_sc00756.1.g00150.1.es.mkhc, Zpz_sc02045.1.g00160.1.sm.mkhc, Zpz_sc00797.1.g00150.1.sm.mk, Zpz_sc00454.1.g00130.1.am.mk, Zpz_sc00640.1.g00070.1.am.mkhc, Zpz_sc00036.1.g00760.1.am.mk, Zpz_sc00154.1.g00040.1.am.mk, Zpz_sc00011.1.g00900.1.am.mk, Zpz_sc01511.1.g00190.1.am.mk, Zpz_sc00671.1.g00250.1.am.mk, Zpz_sc00287.1.g00200.1.sm.mkhc, Zpz_sc07608.1.g00010.1.am.mk, Zpz_sc00215.1.g00060.1.am.mk, Zpz_sc02764.1.g00010.1.am.mk,
Zpz_sc00392.1.g00050.1.am.mk, Zpz_sc02769.1.g00070.1.sm.mkhc, Zpz_sc00097.1.g00600.1.sm.mkhc, Zpz_sc01312.1.g00130.1.sm.mk, Zpz_sc02957.1.g00070.1.am.mk, Zpz_sc00003.1.g00700.1.am.mkhc, Zpz_sc02097.1.g00040.1.sm.mk, Zpz_sc01059.1.g00040.1.am.mk, Zpz_sc00129.1.g00270.1.am.mk, Zpz_sc03892.1.g00040.1.am.mk, Zpz_sc01705.1.g00040.1.am.mk, Zpz_sc00595.1.g00030.1.sm.mkhc, Zpz_sc02516.1.g00040.1.am.mk, Zpz_sc00445.1.g00370.1.am.mk, Zpz_sc00471.1.g00010.1.am.mk, Zpz_sc03370.1.g00020.1.am.mk, Zpz_sc00551.1.g00140.1.am.mk, Zpz_sc02393.1.g00030.1.am.mk, Zpz_sc00241.1.g00130.1.am.mk, Zpz_sc00015.1.g00590.1.sm.mkhc, Zpz_sc01581.1.g00070.1.am.mk, Zpz_sc02725.1.g00010.1.am.mk, Zpz_sc00001.1.g00970.1.sm.mk, Zpz_sc02217.1.g00030.1.am.mk, Zpz_sc00007.1.g00980.1.sm.mk,
Zpz_sc00009.1.g00210.1.am.mk, Zpz_sc00492.1.g00130.1.sm.mk, Zpz_sc01230.1.g00170.1.sm.mk, Zpz_sc02412.1.g00080.1.sm.mk, Zpz_sc00797.1.g00160.1.am.mkhc, Zpz_sc00117.1.g00480.1.am.mk, Zpz_sc00518.1.g00140.1.am.mk, Zpz_sc00387.1.g00140.1.sm.mkhc, Zpz_sc00016.1.g01540.1.am.mk, Zpz_sc00418.1.g00400.1.sm.mkhc, Zpz_sc04141.1.g00040.1.am.mkhc, Zpz_sc03010.1.g00040.1.sm.mkhc, Zpz_sc06393.1.g00010.1.sm.mk, Zpz_sc00630.1.g00160.1.am.mk, Zpz_sc00294.1.g00190.1.sm.mkhc, Zpz_sc00147.1.g00100.1.sm.mk, Zpz_sc00527.1.g00210.1.am.mk, Zpz_sc00912.1.g00070.1.sm.mkhc, Zpz_sc02552.1.g00020.1.sm.mkhc, Zpz_sc00499.1.g00010.1.am.mk, Zpz_sc00496.1.g00160.1.sm.mk, Zpz_sc00004.1.g01390.1.am.mk, Zpz_sc00548.1.g00080.1.am.mk, Zpz_sc04224.1.g00020.1.sm.mk, Zpz_sc03439.1.g00020.1.sm.mk,
Zpz_sc01271.1.g00230.1.am.mk, Zpz_sc04760.1.g00010.1.am.mk, Zpz_sc00134.1.g00460.1.am.mk, Zpz_sc01271.1.g00020.1.sm.mk, Zpz_sc01034.1.g00170.1.am.mk, Zpz_sc01862.1.g00010.1.am.mk, Zpz_sc03771.1.g00010.1.am.mk, Zpz_sc00242.1.g00480.1.am.mk, Zpz_sc00620.1.g00200.1.am.mk, Zpz_sc01335.1.g00040.1.sm.mkhc, Zpz_sc01919.1.g00010.1.sm.mkhc, Zpz_sc00035.1.g00680.1.am.mkhc, Zpz_sc00214.1.g00040.1.am.mk, Zpz_sc00733.1.g00120.1.sm.mk, Zpz_sc00483.1.g00070.1.sm.mkhc, Zpz_sc01849.1.g00030.1.am.mk, Zpz_sc00171.1.g00460.1.am.mk, Zpz_sc02013.1.g00050.1.sm.mk, Zpz_sc00064.1.g00040.1.sm.mk, Zpz_sc02067.1.g00050.1.sm.mk, Zpz_sc01125.1.g00110.1.sm.mkhc, Zpz_sc00086.1.g00210.1.sm.mk, Zpz_sc00014.1.g00400.1.sm.mk, Zpz_sc00125.1.g00150.1.sm.mkhc, Zpz_sc01959.1.g00030.1.sm.mkhc,
Zpz_sc00390.1.g00010.1.sm.mk, Zpz_sc01231.1.g00120.1.sm.mkhc, Zpz_sc05109.1.g00040.1.am.mk, Zpz_sc00138.1.g00230.1.sm.mkhc, Zpz_sc00953.1.g00010.1.am.mk, Zpz_sc02659.1.g00010.1.sm.mkhc, Zpz_sc00575.1.g00050.1.am.mk, Zpz_sc01563.1.g00020.1.am.mk, Zpz_sc04215.1.g00010.1.am.mk, Zpz_sc00120.1.g00040.1.am.mk, Zpz_sc00165.1.g00310.1.sm.mkhc, Zpz_sc00456.1.g00020.1.am.mk, Zpz_sc02354.1.g00090.1.sm.mk, Zpz_sc00725.1.g00110.1.am.mk, Zpz_sc00398.1.g00060.1.sm.mkhc, Zpz_sc02813.1.g00020.1.am.mk, Zpz_sc02450.1.g00010.1.sm.mk, Zpz_sc00086.1.g00650.1.sm.mk, Zpz_sc01211.1.g00200.1.sm.mkhc, Zpz_sc00851.1.g00120.1.sm.mkhc, Zpz_sc00183.1.g00250.1.am.mk, Zpz_sc01143.1.g00170.1.am.mk, Zpz_sc01191.1.g00060.1.am.mk, Zpz_sc01620.1.g00010.1.sm.mkhc, Zpz_sc01793.1.g00050.1.am.mk,
Zpz_sc00327.1.g00110.1.am.mk, Zpz_sc04994.1.g00040.1.am.mk, Zpz_sc00117.1.g00350.1.am.mkhc, Zpz_sc06603.1.g00020.1.am.mk, Zpz_sc00020.1.g01250.1.am.mkhc, Zpz_sc02463.1.g00130.1.am.mk, Zpz_sc00509.1.g00030.1.sm.mk, Zpz_sc00001.1.g01870.1.am.mk, Zpz_sc02690.1.g00050.1.sm.mk, Zpz_sc01413.1.g00070.1.am.mk, Zpz_sc01414.1.g00150.1.am.mkhc, Zpz_sc03825.1.g00040.1.sm.mkhc, Zpz_sc00560.1.g00350.1.sm.mk, Zpz_sc00590.1.g00180.1.am.mk, Zpz_sc00739.1.g00030.1.sm.mkhc, Zpz_sc04299.1.g00050.1.am.mk, Zpz_sc00521.1.g00410.1.sm.mkhc, Zpz_sc02621.1.g00090.1.sm.mk, Zpz_sc00880.1.g00150.1.am.mk, Zpz_sc02072.1.g00110.1.am.mkhc, Zpz_sc04008.1.g00040.1.am.mk, Zpz_sc01466.1.g00030.1.am.mk, Zpz_sc03285.1.g00020.1.sm.mk, Zpz_sc00391.1.g00220.1.am.mk, Zpz_sc01178.1.g00040.1.am.mk,
Zpz_sc00002.1.g00520.1.am.mk, Zpz_sc01912.1.g00110.1.am.mk, Zpz_sc00391.1.g00270.1.sm.mkhc, Zpz_sc00022.1.g00670.1.am.mkhc, Zpz_sc00085.1.g00150.1.am.mk, Zpz_sc01095.1.g00200.1.am.mkhc, Zpz_sc02694.1.g00010.1.sm.mk, Zpz_sc00733.1.g00030.1.am.mkhc, Zpz_sc01243.1.g00130.1.am.mk, Zpz_sc00938.1.g00040.1.am.mk, Zpz_sc00045.1.g00040.1.sm.mkhc, Zpz_sc00368.1.g00150.1.am.mk, Zpz_sc00001.1.g00850.1.am.mk, Zpz_sc02138.1.g00070.1.sm.mk, Zpz_sc01332.1.g00020.1.sm.mkhc, Zpz_sc00063.1.g00290.1.sm.mk, Zpz_sc02324.1.g00090.1.am.mk, Zpz_sc00269.1.g00130.1.sm.mk, Zpz_sc00005.1.g00510.1.am.mk, Zpz_sc00016.1.g00070.1.am.mk, Zpz_sc02693.1.g00020.1.am.mk, Zpz_sc05323.1.g00010.1.am.mk, Zpz_sc00284.1.g00240.1.sm.mkhc, Zpz_sc00470.1.g00140.1.sm.mkhc, Zpz_sc00196.1.g00310.1.am.mkhc,
Zpz_sc00903.1.g00180.1.sm.mk, Zpz_sc02577.1.g00020.1.sm.mk, Zpz_sc00145.1.g00610.1.sm.mk, Zpz_sc01824.1.g00170.1.am.mk, Zpz_sc00002.1.g01690.1.sm.mk, Zpz_sc00497.1.g00160.1.am.mk, Zpz_sc03383.1.g00070.1.sm.mkhc, Zpz_sc03069.1.g00080.1.am.mk, Zpz_sc00104.1.g00270.1.sm.mk, Zpz_sc00280.1.g00020.1.sm.mk, Zpz_sc00156.1.g00230.1.sm.mkhc, Zpz_sc02032.1.g00120.1.am.mk, Zpz_sc00017.1.g00950.1.am.mk, Zpz_sc00286.1.g00310.1.sm.mkhc, Zpz_sc02394.1.g00060.1.am.mk, Zpz_sc01807.1.g00150.1.sm.mkhc, Zpz_sc00363.1.g00150.1.sm.mkhc, Zpz_sc00386.1.g00060.1.sm.mk, Zpz_sc01160.1.g00100.1.am.mk, Zpz_sc01483.1.g00190.1.sm.mk, Zpz_sc00165.1.g00380.1.sm.mkhc, Zpz_sc02250.1.g00060.1.am.mk, Zpz_sc00375.1.g00210.1.sm.mkhc, Zpz_sc01217.1.g00110.1.am.mk, Zpz_sc01401.1.g00010.1.am.mkhc,
Zpz_sc00563.1.g00320.1.am.mk, Zpz_sc03807.1.g00070.1.am.mk, Zpz_sc01466.1.g00120.1.sm.mk, Zpz_sc01565.1.g00060.1.am.mk, Zpz_sc00002.1.g00650.1.sm.mk, Zpz_sc01359.1.g00070.1.am.mk, Zpz_sc01975.1.g00010.1.am.mk, Zpz_sc05536.1.g00010.1.am.mk, Zpz_sc01990.1.g00060.1.sm.mk, Zpz_sc00007.1.g01080.1.am.mk, Zpz_sc00312.1.g00320.1.am.mk, Zpz_sc01897.1.g00040.1.am.mk, Zpz_sc00876.1.g00170.1.am.mk, Zpz_sc05720.1.g00010.1.am.mk, Zpz_sc01545.1.g00020.1.sm.mk, Zpz_sc00031.1.g01210.1.am.mk, Zpz_sc03286.1.g00060.1.am.mk, Zpz_sc00281.1.g00070.1.sm.mkhc, Zpz_sc00875.1.g00190.1.am.mk, Zpz_sc01337.1.g00160.1.sm.mk, Zpz_sc00721.1.g00030.1.sm.mk, Zpz_sc00049.1.g00250.1.am.mk, Zpz_sc02611.1.g00090.1.am.mk, Zpz_sc01621.1.g00070.1.am.mk, Zpz_sc00916.1.g00080.1.sm.mk,
Zpz_sc02252.1.g00050.1.es.mkhc, Zpz_sc02647.1.g00090.1.am.mkhc, Zpz_sc00049.1.g00030.1.am.mk, Zpz_sc03567.1.g00010.1.am.mk, Zpz_sc01165.1.g00140.1.am.mk, Zpz_sc00807.1.g00010.1.sm.mk, Zpz_sc00221.1.g00140.1.am.mk, Zpz_sc00411.1.g00120.1.sm.mk, Zpz_sc02512.1.g00060.1.sm.mkhc, Zpz_sc01039.1.g00070.1.sm.mkhc, Zpz_sc01697.1.g00110.1.am.mk, Zpz_sc00486.1.g00100.1.sm.mkhc, Zpz_sc00466.1.g00180.1.sm.mkhc, Zpz_sc03777.1.g00050.1.am.mk, Zpz_sc00582.1.g00050.1.sm.mkhc, Zpz_sc00859.1.g00150.1.sm.mk, Zpz_sc00008.1.g00410.1.am.mk, Zpz_sc00725.1.g00260.1.am.mk, Zpz_sc00137.1.g00170.1.am.mk, Zpz_sc00529.1.g00420.1.sm.mk, Zpz_sc00537.1.g00130.1.am.mk, Zpz_sc00262.1.g00160.1.am.mk, Zpz_sc01900.1.g00210.1.am.mk, Zpz_sc00638.1.g00020.1.sm.mkhc, Zpz_sc02535.1.g00030.1.am.mk

Regulon: Zpz_sc03791.1.g00050.1.am.mk targets
